Pathway: Phenylalanine metabolism - Ralstonia pseudosolanacearum GMI1000
KEGG pathway rso00360
Organism: Ralstonia pseudosolanacearum GMI1000 (Prokaryotes > Bacteria > Betaproteobacteria > Ralstonia)
Genes are placed on KEGG's reference pathway by orthology. The organism may not use every step.
Class: Metabolism > Amino acid metabolism

[Phenylacetate degradation, phenylaxetate => acetyl-CoA/succinyl-CoA (module M00878, partly present)]
1. Phenylacetic acid => Phenylacetyl-CoA. ATP + Phenylacetic acid + CoA <=> AMP + Diphosphate + Phenylacetyl-CoA (R02539, EC 6.2.1.30). Catalysed by phenylacetate-CoA ligase: paaK (RSc2875).
2. Phenylacetyl-CoA => 2-(1,2-Epoxy-1,2-dihydrophenyl)acetyl-CoA. Phenylacetyl-CoA + Oxygen + NADPH + H+ <=> 2-(1,2-Epoxy-1,2-dihydrophenyl)acetyl-CoA + H2O + NADP+ (R09838, EC 1.14.13.149). Catalysed by ring-1,2-phenylacetyl-CoA epoxidase subunit PaaA: paaA (RSp0604); ring-1,2-phenylacetyl-CoA epoxidase subunit PaaB: paaB (RSp0605); ring-1,2-phenylacetyl-CoA epoxidase subunit PaaC: paaC (RSp0606); ring-1,2-phenylacetyl-CoA epoxidase subunit PaaD: paaD (RSp0607); ring-1,2-phenylacetyl-CoA epoxidase subunit PaaE: paaE (RSp0608).
3. 2-(1,2-Epoxy-1,2-dihydrophenyl)acetyl-CoA <=> 2-Oxepin-2(3H)-ylideneacetyl-CoA (R09837, EC 5.3.3.18). Catalysed by 2-(1,2-epoxy-1,2-dihydrophenyl)acetyl-CoA isomerase: paaG1 (RSc2873).
4. 2-Oxepin-2(3H)-ylideneacetyl-CoA => 3-Oxo-5,6-dehydrosuberyl-CoA semialdehyde. Reaction R09836. No gene is listed for this step.
5. 3-Oxo-5,6-dehydrosuberyl-CoA semialdehyde => 3-Oxo-5,6-dehydrosuberyl-CoA. Reaction R09820. No gene is listed for this step.
6. 3-Oxo-5,6-dehydrosuberyl-CoA => 5-Carboxy-2-pentenoyl-CoA. 3-Oxo-5,6-dehydrosuberyl-CoA + CoA <=> 5-Carboxy-2-pentenoyl-CoA + Acetyl-CoA (R09839, EC 2.3.1.223). Catalysed by 2-(1,2-epoxy-1,2-dihydrophenyl)acetyl-CoA isomerase: paaG1.
7. 5-Carboxy-2-pentenoyl-CoA => (3S)-3-Hydroxyadipyl-CoA. 5-Carboxy-2-pentenoyl-CoA + H2O <=> (3S)-3-Hydroxyadipyl-CoA (R06942, EC 4.2.1.17). Catalysed by enoyl-CoA hydratase: paaF (RSc2872).
8. (3S)-3-Hydroxyadipyl-CoA => 3-Oxoadipyl-CoA. (3S)-3-Hydroxyadipyl-CoA + NAD+ <=> 3-Oxoadipyl-CoA + NADH + H+ (R06941, EC 1.1.1.157). Catalysed by 3-hydroxybutyryl-CoA dehydrogenase: paaH1 (RSc0244), paaH2 (RSc2013).
9. 3-Oxoadipyl-CoA => Succinyl-CoA. Reaction R00829. No gene is listed for this step.

[Further reactions]
* trans-3-Hydroxycinnamate => trans-2,3-Dihydroxycinnamate. trans-3-Hydroxycinnamate + Oxygen + NADH + H+ <=> trans-2,3-Dihydroxycinnamate + H2O + NAD+ (R06787, EC 1.14.13.127). Catalysed by 3-(3-hydroxy-phenyl)propionate hydroxylase: RSp0702.
* 2-Hydroxy-2,4-pentadienoate => 4-Hydroxy-2-oxopentanoate. 2-Hydroxy-2,4-pentadienoate + H2O <=> 4-Hydroxy-2-oxopentanoate (R02601, EC 4.2.1.80). Catalysed by 2-keto-4-pentenoate hydratase: putative hydratase/decarboxylase (RSp0891).
* 4-Hydroxy-2-oxopentanoate => Acetaldehyde. Acetaldehyde + Pyruvate <=> 4-Hydroxy-2-oxopentanoate (R00750, EC 4.1.3.39). Catalysed by 4-hydroxy 2-oxovalerate aldolase: dmpG (RSp0895).
* Acetaldehyde <=> Acetyl-CoA. Acetaldehyde + CoA + NAD+ <=> Acetyl-CoA + NADH + H+ (R00228, EC 1.2.1.10). Catalysed by acetaldehyde dehydrogenase: dmpF (RSp0894).
* 3-(3-Hydroxyphenyl)propanoic acid => 3-(2,3-Dihydroxyphenyl)propanoate. 3-(3-Hydroxyphenyl)propanoic acid + Oxygen + NADH + H+ <=> 3-(2,3-Dihydroxyphenyl)propanoate + H2O + NAD+ (R06786, EC 1.14.13.127). Catalysed by 3-(3-hydroxy-phenyl)propionate hydroxylase: RSp0702.
* Phenylacetyl-CoA => Phenylacetic acid. Phenylacetyl-CoA + H2O <=> Phenylacetic acid + CoA (R09840, EC 3.1.2.-). Catalysed by acyl-CoA thioesterase: paaI (RSc2874).
* Phenylpyruvate <=> L-Phenylalanine. L-Phenylalanine + 2-Oxoglutarate <=> Phenylpyruvate + L-Glutamate (R00694, EC 2.6.1.1, 2.6.1.57, 2.6.1.9). Catalysed by aspartate aminotransferase: aspC (RSc1096), aatA1 (RSp1232), aatA2 (RSp0943); histidinol-phosphate aminotransferase: hisC2 (RSc0905), hisC1 (RSc2951); aromatic-amino-acid transaminase: tyrB (RSc1010).
* D-Phenylalanine => Phenylpyruvate. D-Phenylalanine + H2O + Quinone <=> Phenylpyruvate + Ammonia + Hydroquinone (R01374, EC 1.4.5.1). Catalysed by D-amino-acid dehydrogenase: dadA (RSc0926), dadA2 (RSc2262).
* Phenylpyruvate => 2-Hydroxyphenylacetate. Phenylpyruvate + Oxygen <=> 2-Hydroxyphenylacetate + CO2 (R01372, EC 1.13.11.27). Catalysed by 4-hydroxyphenylpyruvate dioxygenase: hpd (RSc3103), RSp1316, RSp1347.
* D-Phenylalanine <=> Phenylpyruvate. D-Phenylalanine + 2-Oxoglutarate <=> Phenylpyruvate + D-Glutamate (R01582, EC 2.6.1.21). Catalysed by D-alanine transaminase: RSp0714.
* L-Phenylalanine => 2-Phenylacetamide. L-Phenylalanine + Oxygen <=> 2-Phenylacetamide + CO2 + H2O (R00690, EC 1.13.12.9). Catalysed by phenylalanine 2-monooxygenase: RSc3151.
* L-Phenylalanine => 2-Phenylacetamide. L-Phenylalanine + Oxygen <=> 2-Phenylacetamide + CO2 (R00698, EC 1.11.1.21). Catalysed by catalase-peroxidase: katGb (RSc0775).
* L-Phenylalanine => L-Tyrosine. Tetrahydrobiopterin + L-Phenylalanine + Oxygen <=> Dihydrobiopterin + L-Tyrosine + H2O (R01795, EC 1.14.16.1). Catalysed by phenylalanine-4-hydroxylase: phhA (RSc3355).

[Compounds on the reference map, across all species]
Pyruvate; Acetyl-CoA; Succinate; L-Phenylalanine; L-Tyrosine; Acetaldehyde; Succinyl-CoA; Fumarate; Phenylpyruvate; trans-Cinnamate; Benzoyl-CoA; Phenylacetyl-CoA; 2-Hydroxy-2,4-pentadienoate; Phenylacetaldehyde; 4-Hydroxyphenylacetate; 3-(2-Hydroxyphenyl)propanoate; trans-2-Hydroxycinnamate; alpha-Oxo-benzeneacetic acid; 3-Oxoadipyl-CoA; D-Phenylalanine; 2-Phenylacetamide; 2-Hydroxy-3-phenylpropenoate; N-Acetyl-L-phenylalanine; 4-Hydroxy-2-oxopentanoate; 3-(2,3-Dihydroxyphenyl)propanoate; Phenylacetylglutamine; 2-Hydroxy-6-oxonona-2,4-diene-1,9-dioate; Phenethylamine; 3-Hydroxyphenylacetate; Phenylacetylglycine; Phenyllactate; Phenylpropanoate; 2-Hydroxyphenylacetate; Phenylethyl alcohol; 2,6-Dihydroxyphenylacetate; Phenylacetic acid; 3-(3-Hydroxyphenyl)propanoic acid; cis-3-(Carboxy-ethyl)-3,5-cyclo-hexadiene-1,2-diol; trans-3-Hydroxycinnamate; cis-3-(3-Carboxyethenyl)-3,5-cyclohexadiene-1,2-diol; trans-2,3-Dihydroxycinnamate; 2-Hydroxy-6-ketononatrienedioate; 5-Carboxy-2-pentenoyl-CoA; (3S)-3-Hydroxyadipyl-CoA; Phenylglyoxylyl-CoA; 3-Oxo-5,6-dehydrosuberyl-CoA; 3-Oxo-5,6-dehydrosuberyl-CoA semialdehyde; 2-Oxepin-2(3H)-ylideneacetyl-CoA; 2-(1,2-Epoxy-1,2-dihydrophenyl)acetyl-CoA

[Related pathways]
* Glycolysis / Gluconeogenesis; Citrate cycle (TCA cycle); Tyrosine metabolism; Benzoate degradation; Phenylalanine, tyrosine and tryptophan biosynthesis; Styrene degradation
